AGORA2 Cutibacterium acnes ERR2221379, a genome-scale metabolic model of Cutibacterium acnes ERR2221379: subsystems with one or two reactions

1. acyl-CoA dehydrogenase (butanoyl-CoA), EC 1.3.8.1
   crotonoyl-CoA(4-) + H+ + NADH <-> Butanoyl-CoA + NAD+  (cytosol)
   Genes: ERR2221379.contigs.RAST.CDS.799
2. acetoin dehydrogenase complex, EC 2.3.1.190
   (R)-Acetoin + CoA + NAD+ <-> Acetaldehyde + Acetyl-CoA + H+ + NADH  (cytosol)
Subsystem: Butanoate metabolism

1. Acetyl Coenzyme A Acp Transacylase, EC 2.3.1.38
   acyl carrier protein + Acetyl-CoA <-> Acetyl-ACP + CoA  (cytosol)
   Genes: ERR2221379.contigs.RAST.CDS.2146 and ERR2221379.contigs.RAST.CDS.2144
2. Malonyl Coenzyme A-Acp Transacylase, EC 2.3.1.85
   acyl carrier protein + Malonyl-CoA <-> CoA + Malonyl-[acyl-carrier protein]  (cytosol)
   Genes: ERR2221379.contigs.RAST.CDS.2143
Subsystem: Fatty acid oxidation

1. arabinotriose arabinosidase, EC 3.2.1.55
   Arabinotriose + 2 H2O -> 3 L-arabinose  (extracellular space)
   Genes: ERR2221379.contigs.RAST.CDS.1068
Subsystem: Plant polysaccharide degradation

1. Glucose-1-Phosphate Thymidylyltransferase, EC 2.7.7.24
   dTTP + D-Glucose 1-phosphate + H+ -> dTDP-glucose(2-) + Diphosphate  (cytosol)
   Genes: ERR2221379.contigs.RAST.CDS.1048
Subsystem: Nucleotide sugar metabolism

1. glutamyl-tRNA reductase, EC 1.2.1.70
   L-Glutamyl-tRNA(Glu) + H+ + NADPH -> L-Glutamate 1-semialdehyde + NADP+ + tRNA (Glu)  (cytosol)
   Genes: ERR2221379.contigs.RAST.CDS.1444
2. Glutamyl-tRNA synthetase, EC 6.1.1.17
   ATP + L-glutamate + tRNA (Glu) -> AMP + L-Glutamyl-tRNA(Glu) + Diphosphate  (cytosol)
   Genes: ERR2221379.contigs.RAST.CDS.500
Subsystem: tRNA Charging

1. GTP Cyclohydrolase I, EC 3.5.4.16
   GTP + H2O -> 7,8-dihydroneopterin 3-triphosphate(4-) + Formate + H+  (cytosol)
   Genes: ERR2221379.contigs.RAST.CDS.1402
Subsystem: Tetrahydrobiopterin metabolism

1. Carboxylic Acid Dissociation, EC 4.2.1.1
   CO2 + H2O <-> H+ + Bicarbonate  (cytosol)
Subsystem: Miscellaneous

1. Isopentenyl-Diphosphate D-Isomerase, EC 5.3.3.2
   Isopentenyl diphosphate <-> Dimethylallyl diphosphate  (cytosol)
   Genes: ERR2221379.contigs.RAST.CDS.909
Subsystem: Squalene and cholesterol synthesis

1. Nitrous-oxide:(acceptor) oxidoreductase (NO-forming), EC 1.7.2.5
   Menaquinol 8 [cytosol] + 2 Nitric oxide [extracellular space] <-> H2O [extracellular space] + Menaquinone 8 [cytosol] + Nitrous oxide [extracellular space]
   Genes: ERR2221379.contigs.RAST.CDS.124
Subsystem: Nitrogen metabolism

1. Inorganic Diphosphatase, EC 3.6.1.1
   H2O + Diphosphate -> H+ + 2 phosphate  (cytosol)
   Genes: ERR2221379.contigs.RAST.CDS.1397
Subsystem: Oxidative phosphorylation

1. NADPH protein-disulfide oxidoreductase
   NADP+ + Protein dithiol <-> H+ + NADPH + Protein disulfide  (cytosol)
   Genes: ERR2221379.contigs.RAST.CDS.411 or ERR2221379.contigs.RAST.CDS.953 or ERR2221379.contigs.RAST.CDS.1587 or ERR2221379.contigs.RAST.CDS.499 or ERR2221379.contigs.RAST.CDS.641 or ERR2221379.contigs.RAST.CDS.942 or ERR2221379.contigs.RAST.CDS.746 or ERR2221379.contigs.RAST.CDS.614 or ERR2221379.contigs.RAST.CDS.518 or ERR2221379.contigs.RAST.CDS.2340
2. Peptide-methionine thioredoxin-disulfide S-oxidoreductase
   H2O + Peptide-L-methionine + Oxidized thioredoxin <-> Peptide-L-methionine (R)-S-oxide + Reduced thioredoxin  (cytosol)
   Genes: ERR2221379.contigs.RAST.CDS.2061
Subsystem: Others

1. hydrogen peroxide reductase (thioredoxin), EC 1.11.1.7
   Hydrogen peroxide + Reduced thioredoxin -> 2 H2O + Oxidized thioredoxin  (cytosol)
   Genes: ERR2221379.contigs.RAST.CDS.1074 or ERR2221379.contigs.RAST.CDS.1630
2. Hydrogen-Peroxide:Hydrogen-Peroxide Oxidoreductase Ec:1.11.1.6
   2 Hydrogen peroxide -> 2 H2O + O2  (cytosol)
   Genes: ERR2221379.contigs.RAST.CDS.1220
Subsystem: ROS detoxification

1. Thioredoxin reductase (EC 1.8.1.9)
   H+ + NADPH + Oxidized thioredoxin <-> NADP+ + Reduced thioredoxin  (cytosol)
   Genes: ERR2221379.contigs.RAST.CDS.1069
Subsystem: Sulfur metabolism

1. Xanthosine-5-Phosphate:Ammonia Ligase (AMP-Forming), EC 6.3.4.1
   ATP + Ammonium + Xanthosine 5-phosphate -> AMP + GMP + 2 H+ + Diphosphate  (cytosol)
Subsystem: Bile acid synthesis